A KEGG organism pathway
Organism: Dactylosporangium roseum (Prokaryotes > Bacteria > Actinomycetota > Dactylosporangium)
Genes are placed on KEGG's reference pathway by orthology. The organism may not use every step.
Only part of this genome's gene assignments is listed here.

[Genes]
* Drose_07830: RNA degradosome polyphosphate kinase [K00937; EC 2.7.4.1]
* eno (Drose_33560): phosphopyruvate hydratase [K01689; EC 4.2.1.11]
* rho (Drose_02180): transcription termination factor Rho [K03628]
* rho (Drose_07060): transcription termination factor Rho [K03628]
* Drose_28990: RecQ family ATP-dependent DNA helicase [K03654; EC 5.6.2.4]
* dnaK (Drose_18485): molecular chaperone DnaK [K04043]
* dnaK (Drose_38045): molecular chaperone DnaK [K04043]
* groL (Drose_02340): chaperonin GroEL [K04077; EC 5.6.1.7]
* groL (Drose_33845): chaperonin GroEL [K04077; EC 5.6.1.7]
* rny (Drose_08615): ribonucrease Y [K18682; EC 3.1.-.-]
* ppk2 (Drose_17840): polyphosphate kinase [K22468; EC 2.7.4.34]

Name of this pathway: RNA degradation - Dactylosporangium roseum
KEGG pathway dros03018
Class: Genetic Information Processing > Folding, sorting and degradation
